16S rRNA modification in Kineococcus radiotolerans SRS30216 ATCC BAA-149

Genome GCF_000017305.1 (Actinomycetota); 10 of 16 orthologous groups present.

- RsmA, 16S rRNA A1518 and A1519 N6-dimethyltransferase RsmA/KsgA/DIM1 (COG0030; EC 2.1.1.182): KRAD_RS05890 (WP_012084615.1, 300 aa)
  adenosine(1518)/adenosine(1519) in 16S rRNA + 4 S-adenosyl-L-methionine = N(6)-dimethyladenosine(1518)/N(6)-dimethyladenosine(1519) in 16S rRNA + 4 S-adenosyl-L-homocysteine + 4 H(+)
- RsmB, 16S rRNA C967 or C1407 C5-methylase, RsmB/RsmF family (COG0144; EC 2.1.1.176): KRAD_RS19125 (WP_012087306.1, 486 aa)
  cytidine(967) in 16S rRNA + S-adenosyl-L-methionine = 5-methylcytidine(967) in 16S rRNA + S-adenosyl-L-homocysteine + H(+)
- RsmC, 16S rRNA G1207 or 23S rRNA G1835 methylase RsmC/RlmG (COG2813; EC 2.1.1.172;EC 2.1.1.174): KRAD_RS03540 (WP_011981871.1, 202 aa)
  guanosine(1207) in 16S rRNA + S-adenosyl-L-methionine = N(2)-methylguanosine(1207) in 16S rRNA + S-adenosyl-L-homocysteine + H(+); guanosine(1835) in 23S rRNA + S-adenosyl-L-methionine = N(2)-methylguanosine(1835) in 23S rRNA + S-adenosyl-L-homocysteine + H(+)
- RsmD, 16S rRNA G966 N2-methylase RsmD (COG0742; EC 2.1.1.171): KRAD_RS04205 (WP_012084278.1, 185 aa)
  guanosine(966) in 16S rRNA + S-adenosyl-L-methionine = N(2)-methylguanosine(966) in 16S rRNA + S-adenosyl-L-homocysteine + H(+)
- RsmG, 16S rRNA G527 N7-methylase RsmG (COG0357; EC 2.1.1.170): KRAD_RS11220 (WP_238985741.1, 226 aa)
  guanosine(527) in 16S rRNA + S-adenosyl-L-methionine = N(7)-methylguanosine(527) in 16S rRNA + S-adenosyl-L-homocysteine
- RmsH, 16S rRNA C1402 N4-methylase RsmH (COG0275; EC 2.1.1.199): KRAD_RS17960 (WP_012087075.1, 391 aa)
  cytidine(1402) in 16S rRNA + S-adenosyl-L-methionine = N(4)-methylcytidine(1402) in 16S rRNA + S-adenosyl-L-homocysteine + H(+)
- RsmI, 16S rRNA C1402 (ribose-2'-O) methylase RsmI (COG0313; EC 2.1.1.198): KRAD_RS15615 (WP_041292145.1, 299 aa)
  cytidine(1402) in 16S rRNA + S-adenosyl-L-methionine = 2'-O-methylcytidine(1402) in 16S rRNA + S-adenosyl-L-homocysteine + H(+)
- RimM, 16S rRNA maturation factor RimM (COG0806): KRAD_RS04055 (WP_011981973.1, 174 aa)
- RsuA, 16S rRNA U516 or 23S rRNA U2605 pseudouridylate synthase RsuA (COG1187; EC 5.4.99.19): KRAD_RS18410 (WP_012087165.1, 322 aa)
  uridine(516) in 16S rRNA = pseudouridine(516) in 16S rRNA
- YbeY, 16S rRNA maturation RNase YbeY (COG0319): KRAD_RS17040 (WP_012086891.1, 173 aa)
Not found in this genome: RsmE (COG1385), IMP4 (COG2136), Nop10 (COG2260), Tsr3 (COG2042), GAR1 (COG3277), RlmE (COG0293)
